Phosphatidylethanolamine biosynthesis in Dechloromonas denitrificans

Class: Phospholipid metabolism. Proteins placed by automatic annotation (unreviewed entries).

Sub-pathway: phosphatidylethanolamine from CDP-diacylglycerol
Step 2 of 2: phosphatidylserine decarboxylase (EC 4.1.1.65). Genes: psd (AT959_08900, A0A133XIS1)
  a 1,2-diacyl-sn-glycero-3-phospho-L-serine + H(+) = a 1,2-diacyl-sn-glycero-3-phosphoethanolamine + CO2 [RHEA:20828]
